Carbamoyl phosphate degradation in Clostridium cadaveris

Class: Metabolic intermediate metabolism. Proteins placed by automatic annotation (unreviewed entries).

Sub-pathway: CO(2) and NH(3) from carbamoyl phosphate
Step 1 of 1: carbamate kinase (EC 2.7.2.2). Genes: SAMN04487885_10659 (A0A1I2KLV5)
  hydrogencarbonate + NH4(+) + ATP = carbamoyl phosphate + ADP + H2O + H(+) [RHEA:10152]
